Streptomycin biosynthesis - Parasphingopyxis algicola
KEGG pathway palg00521
Organism: Parasphingopyxis algicola (Prokaryotes > Bacteria > Alphaproteobacteria > Parasphingopyxis)
Derived from the reference map by orthology, which does not show that the pathway is active here.
Class: Metabolism > Biosynthesis of other secondary metabolites

dTDP-L-Rha biosynthesis, Glc-1P => dTDP-L-Rha (module M00793, complete in this genome)
1) D-Glucose 1-phosphate => dTDP-glucose. dTTP + D-Glucose 1-phosphate <=> Diphosphate + dTDP-glucose (R02328, EC 2.7.7.24). Catalysed by glucose-1-phosphate thymidylyltransferase: rfbA (HFP57_02565).
2) dTDP-glucose => dTDP-4-oxo-6-deoxy-D-glucose. dTDP-glucose <=> dTDP-4-oxo-6-deoxy-D-glucose + H2O (R06513, EC 4.2.1.46). Catalysed by dTDP-glucose 4,6-dehydratase: rfbB (HFP57_02550).
3) dTDP-4-oxo-6-deoxy-D-glucose <=> dTDP-4-dehydro-beta-L-rhamnose (R06514, EC 5.1.3.13). Catalysed by dTDP-4-dehydrorhamnose 3,5-epimerase: rfbC (HFP57_02560), HFP57_09510.
4) dTDP-4-dehydro-beta-L-rhamnose => dTDP-L-rhamnose. dTDP-L-rhamnose + NADP+ <=> dTDP-4-dehydro-beta-L-rhamnose + NADPH + H+ (R02777, EC 1.1.1.133). Catalysed by dTDP-4-dehydrorhamnose reductase: rfbD (HFP57_02555).

Further reactions
  1D-myo-Inositol 3-phosphate => myo-Inositol. 1D-myo-Inositol 3-phosphate + H2O <=> myo-Inositol + Orthophosphate (R01187, EC 3.1.3.25). Catalysed by myo-inositol-1(or 4)-monophosphatase: HFP57_04660, HFP57_17035.
  D-Glucose => D-Glucose 6-phosphate. ATP + D-Glucose <=> ADP + D-Glucose 6-phosphate (R00299, EC 2.7.1.2). Catalysed by glucokinase: glk (HFP57_10300).

Modules complete in this genome
  dTDP-L-Rha biosynthesis, Glc-1P => dTDP-L-Rha (M00793)
